A KEGG organism pathway
Organism: Acinetobacter dispersus (Prokaryotes > Bacteria > other Gammaproteobacteria > Acinetobacter)
Derived from the reference map by orthology, which does not show that the pathway is active here.
Only part of this genome's gene assignments is listed here.

Reaction sequence 1 (genes listed for only part of it):
Step 1: Chorismate <=> 4-Hydroxybenzoate. 4-Hydroxybenzoate + Pyruvate <=> Chorismate (R01302, EC 4.1.3.40). Catalysed by chorismate lyase: FPL17_01190.
Step 2: 4-Hydroxybenzoate + all-trans-Polyprenyl diphosphate => 4-Hydroxy-3-polyprenylbenzoate. all-trans-Polyprenyl diphosphate + 4-Hydroxybenzoate <=> 4-Hydroxy-3-polyprenylbenzoate + Diphosphate (R05000, EC 2.5.1.39). Catalysed by 4-hydroxybenzoate polyprenyltransferase: FPL17_01195.
Step 3: 4-Hydroxy-3-polyprenylbenzoate => 2-Polyprenylphenol. Reaction R04985.
Step 4: 2-Polyprenylphenol => 2-Polyprenyl-6-hydroxyphenol. 2-Polyprenylphenol + NADPH + H+ + Oxygen <=> 2-Polyprenyl-6-hydroxyphenol + NADP+ + H2O (R08768, EC 1.14.13.240). Catalysed by 2-polyprenylphenol 6-hydroxylase: FPL17_00990.
Step 5: 2-Polyprenyl-6-hydroxyphenol => 2-Polyprenyl-6-methoxyphenol. 2-Polyprenyl-6-hydroxyphenol + S-Adenosyl-L-methionine <=> 2-Polyprenyl-6-methoxyphenol + S-Adenosyl-L-homocysteine (R08769, EC 2.1.1.222). Catalysed by 2-polyprenyl-6-hydroxyphenyl methylase / 3-demethylubiquinone-9 3-methyltransferase: ubiG (FPL17_14050).
Step 6: 2-Polyprenyl-6-methoxyphenol => 2-Methoxy-6-all-trans-polyprenyl-1,4-benzoquinol. 2-Polyprenyl-6-methoxyphenol + Oxygen <=> 2-Methoxy-6-all-trans-polyprenyl-1,4-benzoquinol + H2O (R12658, EC 1.14.13.-). Catalysed by 2-octaprenyl-6-methoxyphenol hydroxylase: ubiH (FPL17_00985).
Step 7: 2-Methoxy-6-all-trans-polyprenyl-1,4-benzoquinol => 5-Methoxy-2-methyl-3-(all-trans-polyprenyl)benzene-1,4-diol. S-Adenosyl-L-methionine + 2-Methoxy-6-all-trans-polyprenyl-1,4-benzoquinol <=> S-Adenosyl-L-homocysteine + 5-Methoxy-2-methyl-3-(all-trans-polyprenyl)benzene-1,4-diol (R09737, EC 2.1.1.201). Catalysed by demethylmenaquinone methyltransferase / 2-methoxy-6-polyprenyl-1,4-benzoquinol methylase: ubiE (FPL17_12455).
Step 8: 5-Methoxy-2-methyl-3-(all-trans-polyprenyl)benzene-1,4-diol => 3-Demethylubiquinol. 5-Methoxy-2-methyl-3-(all-trans-polyprenyl)benzene-1,4-diol + Reduced acceptor + Oxygen <=> 3-Demethylubiquinol + Acceptor + H2O (R12067, EC 1.14.99.60). Catalysed by 3-demethoxyubiquinol 3-hydroxylase: coq7 (FPL17_03540).
Step 9: 3-Demethylubiquinol => Ubiquinol. S-Adenosyl-L-methionine + 3-Demethylubiquinol <=> S-Adenosyl-L-homocysteine + Ubiquinol (R12657, EC 2.1.1.64). Catalysed by 2-polyprenyl-6-hydroxyphenyl methylase / 3-demethylubiquinone-9 3-methyltransferase: ubiG.

Further reactions:
- Demethylmenaquinol => Menaquinol. Demethylmenaquinol + S-Adenosyl-L-methionine <=> Menaquinol + S-Adenosyl-L-homocysteine (R09736, EC 2.1.1.163). Catalysed by demethylmenaquinone methyltransferase / 2-methoxy-6-polyprenyl-1,4-benzoquinol methylase: ubiE.
- Phylloquinone => Phylloquinol. Phylloquinone + NADH + H+ <=> Phylloquinol + NAD+ (R03816, EC 1.6.5.2). Catalysed by NAD(P)H dehydrogenase (quinone): FPL17_05505, FPL17_07655; NAD(P)H dehydrogenase (quinone): FPL17_10000, FPL17_13280, wrbA (FPL17_16765), FPL17_18740.
- Links 2-Polyprenyl-3-methyl-6-methoxy-1,4-benzoquinone and 2-Polyprenyl-3-methyl-5-hydroxy-6-methoxy-1,4-benzoquinone. 2-Polyprenyl-3-methyl-6-methoxy-1,4-benzoquinone + Reduced acceptor + Oxygen <=> 2-Polyprenyl-3-methyl-5-hydroxy-6-methoxy-1,4-benzoquinone + Acceptor + H2O (R08775, EC 1.14.13.-). Catalysed by 3-demethoxyubiquinol 3-hydroxylase: coq7.
- Menaquinone => Menaquinol. Menaquinone + H+ + NADH <=> Menaquinol + NAD+ (R02964, EC 1.6.5.2). Catalysed by NAD(P)H dehydrogenase (quinone): FPL17_05505, FPL17_07655; NAD(P)H dehydrogenase (quinone): FPL17_10000, FPL17_13280, wrbA, FPL17_18740.
- 3-(4-Hydroxyphenyl)pyruvate => Homogentisate. 3-(4-Hydroxyphenyl)pyruvate + Oxygen <=> Homogentisate + CO2 (R02521, EC 1.13.11.27). Catalysed by 4-hydroxyphenylpyruvate dioxygenase: hppD (FPL17_06455).
- 2-Polyprenyl-6-methoxyphenol + Oxygen <=> 2-Polyprenyl-6-methoxy-1,4-benzoquinone + H2O (R08773, EC 1.14.13.-). Catalysed by 2-octaprenyl-6-methoxyphenol hydroxylase: ubiH.
- 2-Polyprenyl-6-methoxy-1,4-benzoquinone + S-Adenosyl-L-methionine <=> 2-Polyprenyl-3-methyl-6-methoxy-1,4-benzoquinone + S-Adenosyl-L-homocysteine (R08774). Catalysed by demethylmenaquinone methyltransferase / 2-methoxy-6-polyprenyl-1,4-benzoquinol methylase: ubiE.

The pathway described above: Ubiquinone and other terpenoid-quinone biosynthesis - Acinetobacter dispersus
KEGG pathway ads00130
Class: Metabolism > Metabolism of cofactors and vitamins
